Organism: Daucus carota
Source: MapMan bin assignment (PLAZA 5.0)

Genes assigned to this bin (12):
DCAR_003939, DCAR_003942, DCAR_003943, DCAR_003944, DCAR_005105, DCAR_007901, DCAR_007902, DCAR_019707, DCAR_027950, DCAR_027951, DCAR_027952, DCAR_029630

MapMan bin: Photosynthesis > photophosphorylation > photosystem II > LHC-II complex > component LHCb1/2/3
Identifier: 1.1.1.1.1
Parent bin: Photosynthesis > photophosphorylation > photosystem II > LHC-II complex
